1-deoxy-D-xylulose 5-phosphate biosynthesis in Marinococcus luteus

Class: Metabolic intermediate biosynthesis. Proteins placed by automatic annotation (unreviewed entries).

Sub-pathway: 1-deoxy-D-xylulose 5-phosphate from D-glyceraldehyde 3-phosphate and pyruvate
Step 1 of 1: 1-deoxy-D-xylulose-5-phosphate synthase (EC 2.2.1.7). Genes: dxs (SAMN05421781_0907, A0A1H2RTE8)
  D-glyceraldehyde 3-phosphate + pyruvate + H(+) = 1-deoxy-D-xylulose 5-phosphate + CO2 [RHEA:12605]
